Organism: Thalassiosira oceanica. Proteins placed by automatic annotation (unreviewed entries).

Other members. Genes: THAOC_37608 (K0QY94), THAOC_30326 (K0REI5), THAOC_09661 (K0TF24)

Pathway: phosphatidylcholine biosynthesis (phospholipid metabolism) in Thalassiosira oceanica.
